Mureine biosynthesis in Rivularia PCC 7116

Genome GCF_000316665.1 (Cyanobacteriota); 11 of 11 orthologous groups present.

- MurA, UDP-N-acetylglucosamine enolpyruvyl transferase (COG0766; EC 2.5.1.7): RIV7116_RS02385 (WP_015116667.1, 469 aa)
  phosphoenolpyruvate + UDP-N-acetyl-alpha-D-glucosamine = UDP-N-acetyl-3-O-(1-carboxyvinyl)-alpha-D-glucosamine + phosphate
- MurB, UDP-N-acetylmuramate dehydrogenase (COG0812; 1.3.1.98): RIV7116_RS03650 (WP_015116917.1, 331 aa)
  UDP-N-acetyl-alpha-D-muramate + NADP(+) = UDP-N-acetyl-3-O-(1-carboxyvinyl)-alpha-D-glucosamine + NADPH + H(+)
- MurC, UDP-N-acetylmuramate-alanine ligase (COG0773; EC 6.3.2.8): RIV7116_RS03645 (WP_015116916.1, 479 aa)
  UDP-N-acetyl-alpha-D-muramate + L-alanine + ATP = UDP-N-acetyl-alpha-D-muramoyl-L-alanine + ADP + phosphate + H(+)
- MurD, UDP-N-acetylmuramoylalanine-D-glutamate ligase (COG0771; EC 6.3.2.9): RIV7116_RS16330 (WP_015119402.1, 469 aa)
  UDP-N-acetyl-alpha-D-muramoyl-L-alanine + D-glutamate + ATP = UDP-N-acetyl-alpha-D-muramoyl-L-alanyl-D-glutamate + ADP + phosphate + H(+)
- MurE, UDP-N-acetylmuramyl tripeptide synthase (COG0769; EC 6.3.2.13): RIV7116_RS03910 (WP_015116967.1, 899 aa), RIV7116_RS18820 (WP_015119897.1, 444 aa), RIV7116_RS29285 (WP_015121954.1, 508 aa)
  UDP-N-acetyl-alpha-D-muramoyl-L-alanyl-D-glutamate + meso-2,6-diaminopimelate + ATP = UDP-N-acetyl-alpha-D-muramoyl-L-alanyl-gamma-D-glutamyl-meso-2,6-diaminopimelate + ADP + phosphate + H(+)
- MurF, UDP-N-acetylmuramyl pentapeptide synthase (COG0770; EC 6.3.2.10): RIV7116_RS17045 (WP_015119545.1, 454 aa)
  UDP-N-acetyl-alpha-D-muramoyl-L-alanyl-gamma-D-glutamyl-L-lysine + D-alanyl-D-alanine + ATP = UDP-N-acetyl-alpha-D-muramoyl-L-alanyl-gamma-D-glutamyl-L-lysyl-D-alanyl-D-alanine + ADP + phosphate + H(+)
- Rfe, UDP-N-acetylmuramyl pentapeptide phosphotransferase/UDP-N-acetylglucosamine-1-phosphate transferase (COG0472; EC 2.7.8.13): RIV7116_RS07280 (WP_015117641.1, 367 aa), RIV7116_RS15135 (WP_015119172.1, 359 aa), RIV7116_RS20305 (WP_044292110.1, 346 aa)
  UDP-N-acetyl-alpha-D-muramoyl-L-alanyl-gamma-D-glutamyl-L-lysyl-D-alanyl-D-alanine + di-trans,octa-cis-undecaprenyl phosphate = Mur2Ac(oyl-L-Ala-gamma-D-Glu-L-Lys-D-Ala-D-Ala)-di-trans,octa-cis-undecaprenyl diphosphate + UMP
- MurG, UDP-N-acetylglucosamine:LPS N-acetylglucosamine transferase (COG0707; EC 2.4.1.227): RIV7116_RS11095 (WP_015118390.1, 357 aa), RIV7116_RS23020 (WP_015120725.1, 148 aa)
  Mur2Ac(oyl-L-Ala-gamma-D-Glu-L-Lys-D-Ala-D-Ala)-di-trans,octa-cis-undecaprenyl diphosphate + UDP-N-acetyl-alpha-D-glucosamine = beta-D-GlcNAc-(1->4)-Mur2Ac(oyl-L-Ala-gamma-D-Glu-L-Lys-D-Ala-D-Ala)-di-trans,octa-cis-undecaprenyl diphosphate + UDP + H(+)
- MurI, Glutamate racemase (COG0796; EC 5.1.1.3): RIV7116_RS07690 (WP_015117722.1, 297 aa)
  L-glutamate = D-glutamate
- DdlA, D-alanine-D-alanine ligase (COG1181; EC 6.3.2.4): RIV7116_RS03910 (WP_015116967.1, 899 aa), RIV7116_RS14480 (WP_015119039.1, 372 aa), RIV7116_RS22240 (WP_015120574.1, 361 aa), RIV7116_RS32265 (WP_232435749.1, 314 aa)
  2 D-alanine + ATP = D-alanyl-D-alanine + ADP + phosphate + H(+)
- Alr, Alanine racemase (COG0787; EC 5.1.1.1): RIV7116_RS03275 (WP_015116844.1, 371 aa), RIV7116_RS32740 (WP_015122644.1, 395 aa)
  L-alanine = D-alanine
